Protoporphyrin-IX biosynthesis in Photorhabdus thracensis

Class: Porphyrin-containing compound metabolism. Proteins placed by automatic annotation (unreviewed entries).

Sub-pathway: 5-aminolevulinate from L-glutamyl-tRNA(Glu)
Step 1 of 2: glutamyl-tRNA reductase (EC 1.2.1.70). Genes: hemA (VY86_20640, A0A0F7LUA1)
  (S)-4-amino-5-oxopentanoate + tRNA(Glu) + NADP(+) = L-glutamyl-tRNA(Glu) + NADPH + H(+) [RHEA:12344]
Step 2 of 2: glutamate-1-semialdehyde 2,1-aminomutase (EC 5.4.3.8). Genes: hemL (VY86_03795, A0A0F7LHL0)
  (S)-4-amino-5-oxopentanoate = 5-aminolevulinate [RHEA:14265]

Sub-pathway: coproporphyrinogen-III from 5-aminolevulinate
Step 1 of 4: porphobilinogen synthase (EC 4.2.1.24). Genes: VY86_10950 (A0A0F7LPJ2)
  2 5-aminolevulinate = porphobilinogen + 2 H2O + H(+) [RHEA:24064]
Step 2 of 4: hydroxymethylbilane synthase (EC 2.5.1.61). Genes: hemC (VY86_06495, A0A0F7LMF8)
  4 porphobilinogen + H2O = hydroxymethylbilane + 4 NH4(+) [RHEA:13185]
Step 3 of 4: uroporphyrinogen-III synthase (EC 4.2.1.75). Genes: VY86_06500 (A0A0F7LMK6)
  hydroxymethylbilane = uroporphyrinogen III + H2O [RHEA:18965]
Step 4 of 4: uroporphyrinogen decarboxylase (EC 4.1.1.37). Genes: hemE (VY86_05690, A0A0F7LIE7)
  uroporphyrinogen III + 4 H(+) = coproporphyrinogen III + 4 CO2 [RHEA:19865]

Sub-pathway: protoporphyrinogen-IX from coproporphyrinogen-III (AdoMet route)
Step 1 of 1: coproporphyrinogen dehydrogenase (EC 1.3.98.3). Genes: VY86_09065 (A0A0F7LN64)
  coproporphyrinogen III + 2 S-adenosyl-L-methionine = protoporphyrinogen IX + 2 5'-deoxyadenosine + 2 L-methionine + 2 CO2 [RHEA:15425]

Sub-pathway: protoporphyrinogen-IX from coproporphyrinogen-III (O2 route)
Step 1 of 1: coproporphyrinogen oxidase (EC 1.3.3.3). Genes: hemF (VY86_00705, A0A0F7LHH0)
  coproporphyrinogen III + O2 + 2 H(+) = protoporphyrinogen IX + 2 CO2 + 2 H2O [RHEA:18257]

Sub-pathway: protoporphyrin-IX from protoporphyrinogen-IX
Step 1 of 1: protoporphyrinogen IX dehydrogenase (quinone) (EC 1.3.5.3). Genes: hemG (VY86_11000, A0A0F7LPK3)
  protoporphyrinogen IX + 3 a quinone = protoporphyrin IX + 3 a quinol [RHEA:65032]
  protoporphyrinogen IX + 3 a menaquinone = protoporphyrin IX + 3 a menaquinol [RHEA:27409]
  protoporphyrinogen IX + 3 a ubiquinone = protoporphyrin IX + 3 a ubiquinol [RHEA:63936]
